(R)-pantothenate biosynthesis in Nesterenkonia sedimenti

Class: Cofactor biosynthesis. Proteins placed by automatic annotation (unreviewed entries).

Sub-pathway: (R)-pantoate from 3-methyl-2-oxobutanoate
Step 1 of 2: 3-methyl-2-oxobutanoate hydroxymethyltransferase (EC 2.1.2.11). Genes: panB (HGQ17_01490, A0A7X8TIJ4)
  (6R)-5,10-methylene-5,6,7,8-tetrahydrofolate + 3-methyl-2-oxobutanoate + H2O = 2-dehydropantoate + (6S)-5,6,7,8-tetrahydrofolate [RHEA:11824]

Sub-pathway: (R)-pantothenate from (R)-pantoate and beta-alanine
Step 1 of 1: pantoate--beta-alanine ligase (AMP-forming) (EC 6.3.2.1). Genes: panC (HGQ17_08535, A0A7X8YDT5)
  (R)-pantoate + beta-alanine + ATP = (R)-pantothenate + AMP + diphosphate + H(+) [RHEA:10912]
